Viral life cycle - HIV-1 - Polaribacter vadi
KEGG pathway pob03250
Organism: Polaribacter vadi (Prokaryotes > Bacteria > Bacteroidota > Polaribacter)
Derived from the reference map by orthology, which does not show that the pathway is active here.
Class: Genetic Information Processing > Information processing in viruses

## Genes
- LPB03_04135: peptidylprolyl isomerase [K03767; EC 5.2.1.8]
- LPB03_07745: peptidylprolyl isomerase [K03767; EC 5.2.1.8]
